A KEGG organism pathway
Organism: Geodermatophilus obscurus (Prokaryotes > Bacteria > Actinomycetota > Geodermatophilus)
Derived from the reference map by orthology, which does not show that the pathway is active here.

[Reaction sequence 1]
1) beta-D-Glucose 6-phosphate => D-Glucono-1,5-lactone 6-phosphate. beta-D-Glucose 6-phosphate + NADP+ <=> D-Glucono-1,5-lactone 6-phosphate + NADPH + H+ (R02736, EC 1.1.1.363, 1.1.1.49). Catalysed by glucose-6-phosphate 1-dehydrogenase: Gobs_0785, Gobs_2055, Gobs_2095, Gobs_2934. Alternatively: beta-D-Glucose 6-phosphate + NAD+ <=> D-Glucono-1,5-lactone 6-phosphate + NADH + H+ (R10907, EC 1.1.1.363). Catalysed by glucose-6-phosphate 1-dehydrogenase: Gobs_0785, Gobs_2055, Gobs_2095, Gobs_2934.
2) D-Glucono-1,5-lactone 6-phosphate => 6-Phospho-D-gluconate. D-Glucono-1,5-lactone 6-phosphate + H2O <=> 6-Phospho-D-gluconate (R02035, EC 3.1.1.31). Catalysed by 6-phosphogluconolactonase: Gobs_2053.
3) 6-Phospho-D-gluconate => D-Ribulose 5-phosphate. 6-Phospho-D-gluconate + NADP+ <=> D-Ribulose 5-phosphate + CO2 + NADPH + H+ (R01528, EC 1.1.1.44). Catalysed by 6-phosphogluconate dehydrogenase: Gobs_0003. Alternatively: 6-Phospho-D-gluconate + NAD+ <=> D-Ribulose 5-phosphate + CO2 + NADH + H+ (R10221, EC 1.1.1.343). Catalysed by 6-phosphogluconate dehydrogenase: Gobs_0003.
4) D-Ribulose 5-phosphate <=> D-Xylulose 5-phosphate (R01529, EC 5.1.3.1). Catalysed by ribulose-phosphate 3-epimerase: Gobs_3114.
5) From the product of step 3: D-Ribulose 5-phosphate <=> D-Ribose 5-phosphate. D-Ribose 5-phosphate <=> D-Ribulose 5-phosphate (R01056, EC 5.3.1.6). Catalysed by ribose 5-phosphate isomerase B: Gobs_1551, Gobs_2567.
6) D-Ribose 5-phosphate + D-Xylulose 5-phosphate <=> Sedoheptulose 7-phosphate + D-Glyceraldehyde 3-phosphate. Sedoheptulose 7-phosphate + D-Glyceraldehyde 3-phosphate <=> D-Ribose 5-phosphate + D-Xylulose 5-phosphate (R01641, EC 2.2.1.1). Catalysed by transketolase: Gobs_1716, Gobs_1717, Gobs_2058.
7) Sedoheptulose 7-phosphate + D-Glyceraldehyde 3-phosphate <=> D-Erythrose 4-phosphate + D-Fructose 6-phosphate (R08575, EC 2.2.1.2). Catalysed by transaldolase: Gobs_2057.
8) D-Erythrose 4-phosphate + D-Xylulose 5-phosphate <=> D-Fructose 6-phosphate + D-Glyceraldehyde 3-phosphate. D-Fructose 6-phosphate + D-Glyceraldehyde 3-phosphate <=> D-Erythrose 4-phosphate + D-Xylulose 5-phosphate (R01067, EC 2.2.1.1). Catalysed by transketolase: Gobs_1716, Gobs_1717, Gobs_2058.
9) D-Fructose 6-phosphate <=> alpha-D-Glucose 6-phosphate. alpha-D-Glucose 6-phosphate <=> D-Fructose 6-phosphate (R13199, EC 5.3.1.9). Catalysed by glucose-6-phosphate isomerase: Gobs_2056, Gobs_2191.
10) alpha-D-Glucose 6-phosphate <=> beta-D-Glucose 6-phosphate (R02739, EC 5.3.1.9). Catalysed by glucose-6-phosphate isomerase: Gobs_2056, Gobs_2191.

[Reaction sequence 2 (genes listed for only part of it)]
1) D-Ribulose 5-phosphate + Formaldehyde <=> D-arabino-Hex-3-ulose 6-phosphate. Reaction R05338. No gene is listed for this step.
2) D-arabino-Hex-3-ulose 6-phosphate <=> D-Fructose 6-phosphate. Reaction R05339. No gene is listed for this step.
3) D-Fructose 6-phosphate => D-Fructose 1,6-bisphosphate. ATP + D-Fructose 6-phosphate <=> ADP + D-Fructose 1,6-bisphosphate (R00756, EC 2.7.1.11). Catalysed by 6-phosphofructokinase 1: Gobs_2799; ATP-dependent phosphofructokinase / diphosphate-dependent phosphofructokinase: Gobs_2244, Gobs_3319.
4) D-Fructose 1,6-bisphosphate <=> D-Glyceraldehyde 3-phosphate. D-Fructose 1,6-bisphosphate <=> Glycerone phosphate + D-Glyceraldehyde 3-phosphate (R01068, EC 4.1.2.13). Catalysed by fructose-bisphosphate aldolase, class II: Gobs_4782.

[Further reactions]
  2-Dehydro-3-deoxy-6-phospho-D-gluconate <=> D-Glyceraldehyde 3-phosphate + Pyruvate (R05605, EC 4.1.2.14). Catalysed by 2-dehydro-3-deoxyphosphogluconate aldolase / (4S)-4-hydroxy-2-oxoglutarate aldolase: Gobs_2435.
  D-Ribose 5-phosphate <=> 5-Phospho-alpha-D-ribose 1-diphosphate. ATP + D-Ribose 5-phosphate <=> AMP + 5-Phospho-alpha-D-ribose 1-diphosphate (R01049, EC 2.7.6.1). Catalysed by ribose-phosphate pyrophosphokinase: Gobs_0911.
  2-Dehydro-3-deoxy-D-gluconate => 2-Dehydro-3-deoxy-6-phospho-D-gluconate. ATP + 2-Dehydro-3-deoxy-D-gluconate <=> ADP + 2-Dehydro-3-deoxy-6-phospho-D-gluconate (R01541, EC 2.7.1.45). Catalysed by 2-dehydro-3-deoxygluconokinase: Gobs_2438.
  D-Fructose 6-phosphate <=> D-Fructose 1,6-bisphosphate. Diphosphate + D-Fructose 6-phosphate <=> Orthophosphate + D-Fructose 1,6-bisphosphate (R00764, EC 2.7.1.90). Catalysed by ATP-dependent phosphofructokinase / diphosphate-dependent phosphofructokinase: Gobs_2244, Gobs_3319.
  D-Fructose 1,6-bisphosphate => D-Fructose 6-phosphate. D-Fructose 1,6-bisphosphate + H2O <=> D-Fructose 6-phosphate + Orthophosphate (R00762, EC 3.1.3.11). Catalysed by fructose-1,6-bisphosphatase II: Gobs_1003.
  alpha-D-Glucose 6-phosphate <=> beta-D-Fructose 6-phosphate (R02740, EC 5.3.1.9). Catalysed by glucose-6-phosphate isomerase: Gobs_2056, Gobs_2191.
  D-Gluconic acid => 6-Phospho-D-gluconate. ATP + D-Gluconic acid <=> ADP + 6-Phospho-D-gluconate (R01737, EC 2.7.1.12). Catalysed by gluconokinase: Gobs_2151.
  D-Ribose <=> D-Ribose 5-phosphate. ATP + D-Ribose <=> ADP + D-Ribose 5-phosphate (R01051, EC 2.7.1.15). Catalysed by ribokinase: Gobs_4825.
  alpha-D-Ribose 1-phosphate <=> D-Ribose 5-phosphate (R01057, EC 5.4.2.2). Catalysed by phosphoglucomutase: Gobs_5043.
  2-Deoxy-D-ribose 5-phosphate <=> D-Glyceraldehyde 3-phosphate. 2-Deoxy-D-ribose 5-phosphate <=> D-Glyceraldehyde 3-phosphate + Acetaldehyde (R01066, EC 4.1.2.4). Catalysed by deoxyribose-phosphate aldolase: Gobs_4390.
  Deoxyribose <=> 2-Deoxy-D-ribose 5-phosphate. 2-Deoxy-D-ribose 5-phosphate + ADP <=> Deoxyribose + ATP (R02750, EC 2.7.1.15). Catalysed by ribokinase: Gobs_4825.

This pathway is Pentose phosphate pathway - Geodermatophilus obscurus.
KEGG pathway gob00030
Class: Metabolism > Carbohydrate metabolism

[Modules complete in this genome]
  Pentose phosphate pathway (Pentose phosphate cycle) (M00004)
  PRPP biosynthesis, ribose-5P => PRPP (M00005)
  Pentose phosphate pathway, oxidative phase, glucose-6P => ribulose-5P (M00006)
  Pentose phosphate pathway, non-oxidative phase, fructose-6P => ribose-5P (M00007)
